Protein modification > targeting peptide maturation > endomembrane system > site-1 protease (S1P)
Pisum sativum, MapMan bin assignment (PLAZA 5.0)

Identifier: 18.11.1.2
Parent bin: Protein modification > targeting peptide maturation > endomembrane system

Genes assigned to this bin (1):
- Psat1g043400
